Valine, leucine and isoleucine degradation - Tardiphaga alba
KEGG pathway talz00280
Organism: Tardiphaga alba (Prokaryotes > Bacteria > Alphaproteobacteria > Tardiphaga)
Derived from the reference map by orthology, which does not show that the pathway is active here.
Class: Metabolism > Amino acid metabolism

Propanoyl-CoA metabolism, propanoyl-CoA => succinyl-CoA (module M00741, complete in this genome)
(1) Propanoyl-CoA => (S)-Methylmalonyl-CoA. ATP + Propanoyl-CoA + HCO3- <=> ADP + Orthophosphate + (S)-Methylmalonyl-CoA (R01859, EC 6.4.1.3). Catalysed by propionyl-CoA carboxylase alpha subunit: RPMA_11770, RPMA_26145; propionyl-CoA carboxylase beta subunit: RPMA_17400, RPMA_26150.
(2) (S)-Methylmalonyl-CoA <=> (R)-Methylmalonyl-CoA. (R)-Methylmalonyl-CoA <=> (S)-Methylmalonyl-CoA (R02765, EC 5.1.99.1). Catalysed by methylmalonyl-CoA/ethylmalonyl-CoA epimerase: mce (RPMA_16255).
(3) (R)-Methylmalonyl-CoA <=> Succinyl-CoA (R00833, EC 5.4.99.2). Catalysed by methylmalonyl-CoA mutase: RPMA_10620, RPMA_10630.

Leucine degradation, leucine => acetoacetate + acetyl-CoA (module M00036, partly present)
(1) L-Leucine <=> 4-Methyl-2-oxopentanoate. L-Leucine + 2-Oxoglutarate <=> 4-Methyl-2-oxopentanoate + L-Glutamate (R01090, EC 2.6.1.42). Catalysed by branched-chain amino acid aminotransferase: RPMA_22140.
(2) 4-Methyl-2-oxopentanoate + Enzyme N6-(lipoyl)lysine => [Dihydrolipoyllysine-residue (2-methylpropanoyl)transferase] S-(3-methylbutanoyl)dihydrolipoyllysine. Reaction R07601 then R07602. No gene is listed for this step.
(3) [Dihydrolipoyllysine-residue (2-methylpropanoyl)transferase] S-(3-methylbutanoyl)dihydrolipoyllysine => 3-Methylbutanoyl-CoA + Enzyme N6-(dihydrolipoyl)lysine. Reaction R04097. No gene is listed for this step.
(4) Enzyme N6-(dihydrolipoyl)lysine => Enzyme N6-(lipoyl)lysine. Enzyme N6-(dihydrolipoyl)lysine + NAD+ <=> Enzyme N6-(lipoyl)lysine + NADH + H+ (R07618, EC 1.8.1.4). Catalysed by dihydrolipoyl dehydrogenase: RPMA_00565, lpdA (RPMA_15875).
(5) From the product of step 3: 3-Methylbutanoyl-CoA => 3-Methylcrotonyl-CoA. 3-Methylbutanoyl-CoA + FAD <=> 3-Methylcrotonyl-CoA + FADH2 (R04095, EC 1.3.8.4, 1.3.8.7). Catalysed by acyl-CoA dehydrogenase: RPMA_00615, RPMA_04225, RPMA_07730, RPMA_08015, RPMA_11710, RPMA_17865, RPMA_25635, RPMA_25640, RPMA_26165; isovaleryl-CoA dehydrogenase: RPMA_08030.
(6) 3-Methylcrotonyl-CoA => 3-Methylglutaconyl-CoA. ATP + 3-Methylcrotonyl-CoA + HCO3- <=> ADP + Orthophosphate + 3-Methylglutaconyl-CoA (R04138, EC 6.4.1.4). Catalysed by 3-methylcrotonyl-CoA carboxylase alpha subunit: RPMA_14590; 3-methylcrotonyl-CoA carboxylase beta subunit: RPMA_14585.
(7) 3-Methylglutaconyl-CoA <=> (S)-3-Hydroxy-3-methylglutaryl-CoA. Reaction R02085. No gene is listed for this step.
(8) (S)-3-Hydroxy-3-methylglutaryl-CoA => Acetoacetate. (S)-3-Hydroxy-3-methylglutaryl-CoA <=> Acetyl-CoA + Acetoacetate (R01360, EC 4.1.3.4). Catalysed by hydroxymethylglutaryl-CoA lyase: RPMA_14595.

Further reactions
  (S)-2-Methylbutanoyl-CoA => 2-Methylbut-2-enoyl-CoA. (S)-2-Methylbutanoyl-CoA + Acceptor <=> 2-Methylbut-2-enoyl-CoA + Reduced acceptor (R03172, EC 1.3.8.7). Catalysed by acyl-CoA dehydrogenase: RPMA_00615, RPMA_04225, RPMA_07730, RPMA_08015, RPMA_11710, RPMA_17865, RPMA_25635, RPMA_25640, RPMA_26165.
  2-Methylbut-2-enoyl-CoA => (2S,3S)-3-Hydroxy-2-methylbutanoyl-CoA. (2S,3S)-3-Hydroxy-2-methylbutanoyl-CoA <=> 2-Methylbut-2-enoyl-CoA + H2O (R04204, EC 4.2.1.17). Catalysed by enoyl-CoA hydratase: RPMA_10495; 3-hydroxyacyl-CoA dehydrogenase / enoyl-CoA hydratase / 3-hydroxybutyryl-CoA epimerase: RPMA_03140, RPMA_05355.
  (2S,3S)-3-Hydroxy-2-methylbutanoyl-CoA <=> 2-Methylacetoacetyl-CoA. (2S,3S)-3-Hydroxy-2-methylbutanoyl-CoA + NAD+ <=> 2-Methylacetoacetyl-CoA + NADH + H+ (R04203, EC 1.1.1.35). Catalysed by 3-hydroxyacyl-CoA dehydrogenase / enoyl-CoA hydratase / 3-hydroxybutyryl-CoA epimerase: RPMA_03140, RPMA_05355.
  2-Methylacetoacetyl-CoA => Propanoyl-CoA + Acetyl-CoA. Propanoyl-CoA + Acetyl-CoA <=> CoA + 2-Methylacetoacetyl-CoA (R00927, EC 2.3.1.16). Catalysed by acetyl-CoA acyltransferase: RPMA_23515, RPMA_23770.
  Acetyl-CoA <=> Acetoacetyl-CoA. 2 Acetyl-CoA <=> CoA + Acetoacetyl-CoA (R00238, EC 2.3.1.16, 2.3.1.9). Catalysed by acetyl-CoA C-acetyltransferase: RPMA_23515, RPMA_23770, RPMA_03135, RPMA_03890, RPMA_05200, RPMA_05350, RPMA_05900, RPMA_11690, RPMA_12160, RPMA_26160.
  2-Methylpropanoyl-CoA => 2-Methylprop-2-enoyl-CoA. 2-Methylpropanoyl-CoA + Acceptor <=> 2-Methylprop-2-enoyl-CoA + Reduced acceptor (R02661, EC 1.3.8.7). Catalysed by acyl-CoA dehydrogenase: RPMA_00615, RPMA_04225, RPMA_07730, RPMA_08015, RPMA_11710, RPMA_17865, RPMA_25635, RPMA_25640, RPMA_26165.
  2-Methylprop-2-enoyl-CoA => (S)-3-Hydroxyisobutyryl-CoA. 2-Methylprop-2-enoyl-CoA + H2O <=> (S)-3-Hydroxyisobutyryl-CoA (R04224, EC 4.2.1.17). Catalysed by enoyl-CoA hydratase: RPMA_10495; 3-hydroxyacyl-CoA dehydrogenase / enoyl-CoA hydratase / 3-hydroxybutyryl-CoA epimerase: RPMA_03140, RPMA_05355.
  (S)-3-Hydroxyisobutyrate <=> (S)-Methylmalonate semialdehyde. (S)-3-Hydroxyisobutyrate + NAD+ <=> (S)-Methylmalonate semialdehyde + NADH + H+ (R05066, EC 1.1.1.31). Catalysed by 3-hydroxyisobutyrate dehydrogenase: mmsB (RPMA_12730), RPMA_21360.
  (S)-Methylmalonate semialdehyde => Methylmalonate. (S)-Methylmalonate semialdehyde + NAD+ + H2O <=> Methylmalonate + NADH + H+ (R03869, EC 1.2.1.3). Catalysed by aldehyde dehydrogenase (NAD+): RPMA_08110, RPMA_08120, RPMA_10335.
  Methylmalonate => (R)-Methylmalonyl-CoA. Methylmalonate + CoA + ATP <=> (R)-Methylmalonyl-CoA + AMP + Diphosphate (R03383, EC 6.2.1.-). Catalysed by malonyl-CoA/methylmalonyl-CoA synthetase: RPMA_01885.
  3-Methylcrotonyl-CoA <=> 3-Hydroxyisovaleryl-CoA. 3-Hydroxyisovaleryl-CoA <=> 3-Methylcrotonyl-CoA + H2O (R04137, EC 4.2.1.17). Catalysed by enoyl-CoA hydratase: RPMA_10495; 3-hydroxyacyl-CoA dehydrogenase / enoyl-CoA hydratase / 3-hydroxybutyryl-CoA epimerase: RPMA_03140, RPMA_05355.
  Acetoacetate <=> Acetoacetyl-CoA. Succinyl-CoA + Acetoacetate <=> Succinate + Acetoacetyl-CoA (R00410, EC 2.8.3.5). Catalysed by 3-oxoacid CoA-transferase subunit A: RPMA_24065; 3-oxoacid CoA-transferase subunit B: RPMA_24060.
  L-Valine <=> 3-Methyl-2-oxobutanoic acid. L-Valine + 2-Oxoglutarate <=> 3-Methyl-2-oxobutanoic acid + L-Glutamate (R01214, EC 2.6.1.42). Catalysed by branched-chain amino acid aminotransferase: RPMA_22140.
  2-Methyl-3-oxopropanoate => Propanoyl-CoA. 2-Methyl-3-oxopropanoate + CoA + NAD+ <=> Propanoyl-CoA + CO2 + NADH + H+ (R00922, EC 1.2.1.27). Catalysed by malonate-semialdehyde dehydrogenase (acetylating) / methylmalonate-semialdehyde dehydrogenase: RPMA_12715.
  L-Isoleucine <=> (S)-3-Methyl-2-oxopentanoic acid. L-Isoleucine + 2-Oxoglutarate <=> (S)-3-Methyl-2-oxopentanoic acid + L-Glutamate (R02199, EC 2.6.1.42). Catalysed by branched-chain amino acid aminotransferase: RPMA_22140.
  L-3-Aminoisobutanoate <=> (S)-Methylmalonate semialdehyde. L-Alanine + (S)-Methylmalonate semialdehyde <=> Pyruvate + L-3-Aminoisobutanoate (R04187, EC 2.6.1.18). Catalysed by beta-alanine--pyruvate transaminase: RPMA_17885.
  L-3-Aminoisobutanoate <=> (S)-Methylmalonate semialdehyde. L-3-Aminoisobutanoate + 2-Oxoglutarate <=> (S)-Methylmalonate semialdehyde + L-Glutamate (R04188, EC 2.6.1.22). Catalysed by 4-aminobutyrate aminotransferase / (S)-3-amino-2-methylpropionate transaminase / 5-aminovalerate transaminase: gabT (RPMA_06140).

Modules complete in this genome
  Propanoyl-CoA metabolism, propanoyl-CoA => succinyl-CoA (M00741)
